Pathway: Selenocompound metabolism - Luteitalea sp. TBR-22
KEGG pathway lub00450
Organism: Luteitalea sp. TBR-22 (Prokaryotes > Bacteria > Acidobacteriota > Luteitalea)
Derived from the reference map by orthology, which does not show that the pathway is active here.
Class: Metabolism > Metabolism of other amino acids

[Reactions]
  L-Selenocysteine => L-Alanine + Hydrogen selenide. L-Selenocysteine + Reduced acceptor <=> Hydrogen selenide + L-Alanine + Acceptor (R03599, EC 4.4.1.16). Catalysed by cysteine desulfurase / selenocysteine lyase: TBR22_A51670.
  Hydrogen selenide => Selenophosphoric acid. ATP + Hydrogen selenide + H2O <=> AMP + Selenophosphoric acid + Orthophosphate (R03595, EC 2.7.9.3). Catalysed by selenide, water dikinase: selD (TBR22_A53540).
  L-Seryl-tRNA(Sec) + Selenophosphoric acid => L-Selenocysteinyl-tRNA(Sec). L-Seryl-tRNA(Sec) + Selenophosphoric acid <=> L-Selenocysteinyl-tRNA(Sec) + Orthophosphate (R08219, EC 2.9.1.1). Catalysed by L-seryl-tRNA(Ser) seleniumtransferase: selA_1 (TBR22_A15700), TBR22_A15930, selA_2 (TBR22_A38860).
  Selenate => Adenylyl selenate. ATP + Selenate <=> Diphosphate + Adenylyl selenate (R04929, EC 2.7.7.4). Catalysed by bifunctional enzyme CysN/CysC: TBR22_A24330; sulfate adenylyltransferase subunit 2: cysD_2 (TBR22_A24320).
  Se-Methyl-L-selenocysteine => Methaneselenol. Se-Methyl-L-selenocysteine + H2O <=> Pyruvate + Ammonia + Methaneselenol (R09366, EC 4.4.1.1). Catalysed by cystathionine gamma-lyase: TBR22_A29990.
  Selenohomocysteine => L-Selenomethionine. Selenohomocysteine + 5-Methyltetrahydropteroyltri-L-glutamate <=> L-Selenomethionine + Tetrahydropteroyltri-L-glutamate (R09365, EC 2.1.1.13, 2.1.1.14). Catalysed by 5-methyltetrahydrofolate--homocysteine methyltransferase: metH (TBR22_A26850); 5-methyltetrahydropteroyltriglutamate--homocysteine methyltransferase: TBR22_A01970; methionine synthase / methylenetetrahydrofolate reductase (NADH): metF-2 (TBR22_A21070).
  L-Selenomethionine => Methaneselenol. L-Selenomethionine + H2O <=> Methaneselenol + Ammonia + 2-Oxobutanoate (R04770, EC 4.4.1.1, 4.4.1.11). Catalysed by cystathionine gamma-lyase: TBR22_A29990; methionine-gamma-lyase: TBR22_A22880.
  L-Selenomethionine => Selenomethionyl-tRNA(Met). ATP + L-Selenomethionine + tRNA(Met) <=> AMP + Diphosphate + Selenomethionyl-tRNA(Met) (R04773, EC 6.1.1.10). Catalysed by methionyl-tRNA synthetase: metG (TBR22_A25270).
  Selenite => Hydrogen selenide. Hydrogen selenide + 3 NADP+ + 3 H2O <=> Selenite + 3 NADPH + 5 H+ (R03596, EC 1.8.1.9). Catalysed by thioredoxin reductase (NADPH): TBR22_A03450, trxB_1 (TBR22_A18520), trxB_2 (TBR22_A29380), TBR22_A37400.
  Methylselenic acid => Methaneselenol. 2 NADPH + 2 H+ + Methylselenic acid <=> 2 NADP+ + 2 H2O + Methaneselenol (R09372, EC 1.8.1.9). Catalysed by thioredoxin reductase (NADPH): TBR22_A03450, trxB_1, trxB_2, TBR22_A37400.
